Coenzyme F0 biosynthesis in Kribbella sandramycini

Class: Cofactor biosynthesis. Proteins placed by automatic annotation (unreviewed entries).

Member: 5-amino-6-(D-ribitylamino)uracil--L-tyrosine 4-hydroxyphenyl transferase (EC 2.5.1.147); 7,8-didemethyl-8-hydroxy-5-deazariboflavin synthase (EC 4.3.1.32). Genes: HPO96_20735 (A0A7Y4L3T7)
  5-amino-6-(D-ribitylamino)uracil + L-tyrosine + S-adenosyl-L-methionine = 5-amino-5-(4-hydroxybenzyl)-6-(D-ribitylimino)-5,6-dihydrouracil + 2-iminoacetate + 5'-deoxyadenosine + L-methionine + H(+) [RHEA:55200]
  5-amino-5-(4-hydroxybenzyl)-6-(D-ribitylimino)-5,6-dihydrouracil + S-adenosyl-L-methionine = 7,8-didemethyl-8-hydroxy-5-deazariboflavin + 5'-deoxyadenosine + L-methionine + NH4(+) + H(+) [RHEA:55204]
